A KEGG organism pathway
Organism: Campylobacter geochelonis (Prokaryotes > Bacteria > Campylobacterota > Campylobacter)
The steps and any description are KEGG's general ones. This genome's genes are matched to them by orthology.

Reaction sequence 1
Step 1: Acetyl-CoA <=> Acetyl phosphate. Acetyl-CoA + Orthophosphate <=> CoA + Acetyl phosphate (R00230, EC 2.3.1.8). Catalysed by phosphate acetyltransferase: pta (CGEO_1001).
Step 2: Acetyl phosphate <=> Acetate. ATP + Acetate <=> ADP + Acetyl phosphate (R00315, EC 2.7.2.1). Catalysed by acetate kinase: ackA (CGEO_1002).

The pathway described above: Taurine and hypotaurine metabolism - Campylobacter geochelonis
KEGG pathway cgeo00430
Class: Metabolism > Metabolism of other amino acids

Modules complete in this genome
  Phosphate acetyltransferase-acetate kinase pathway, acetyl-CoA => acetate (M00579)
